Organism: Sphingomonas gilva. Proteins placed by automatic annotation (unreviewed entries).

Sub-pathway: phenylpyruvate from prephenate
Step 1 of 1: prephenate dehydratase (EC 4.2.1.51). Genes: D1610_08005 (A0A396RPD9)
  prephenate + H(+) = 3-phenylpyruvate + CO2 + H2O [RHEA:21648]

Pathway: L-phenylalanine biosynthesis (amino-acid biosynthesis) in Sphingomonas gilva.
